A KEGG organism pathway
Organism: Gloeobacter violaceus (Prokaryotes > Bacteria > Cyanobacteriota > Gloeobacter)
Genes are placed on KEGG's reference pathway by orthology. The organism may not use every step.

[Interactions and regulation (reference wiring, genes placed by orthology)]
  ORF_ID:gsl2061/ORF_ID:gsl3413/ORF_ID:gsr4366 binds ORF_ID:gll3412.
  ORF_ID:gsl2061/ORF_ID:gsl3413/ORF_ID:gsr4366 activates glr4367 [MOCS2B].
  gll4384 [iscS] activates ORF_ID:gll3412.

[Genes]
  gll4384: ORF_ID:gll4384 [K04487; EC 2.8.1.7]
  gll0551: ORF_ID:gll0551 [K00566; EC 2.8.1.13]
  glr4367: ORF_ID:glr4367 [K03635; EC 2.8.1.12]
  gll3024: ORF_ID:gll3024 [K03639; EC 4.1.99.22]
  ORF_ID:gsl2061 (gsl2061): hypothetical protein [K03636]
  ORF_ID:gsl3413 (gsl3413): hypothetical protein [K03636]
  ORF_ID:gsr4366 (gsr4366): hypothetical protein [K03636]
  ORF_ID:gll3412 (gll3412): molybdopterin biosynthesis MoeB protein homolog [K21147; EC 2.7.7.80, 2.7.7.-, 2.8.1.11, 2.8.1.-]
  gll3378: ORF_ID:gll3378 [K03637; EC 4.6.1.17]
  glr0666: ORF_ID:glr0666 [K03831; EC 2.7.7.75]
  ycf40 (gsl0402): ORF_ID:gsl0402; hypothetical protein [K03154]

Name of this pathway: Sulfur relay system - Gloeobacter violaceus
KEGG pathway gvi04122
Class: Genetic Information Processing > Folding, sorting and degradation
